One subsystem of EMBL GEMs Mycobacterium kansasii ATCC 12478, a genome-scale metabolic model of Mycobacterium kansasii ATCC 12478: 5 reactions and 4 genes.
The model file names no subsystems; reactions are grouped by the subsystem or pathway that their identifiers have in BiGG, VMH, KEGG or MetaCyc, so a group may be only a fragment of its pathway.

1. 3-hydroxyacyl-CoA dehydratase (3-hydroxyisobutyryl-CoA) (mitochondria), EC 4.2.1.17
   H2O + 2-Methylprop-2-enoyl-CoA -> (S)-3-Hydroxyisobutyryl-CoA  (cytosol)

2. 2 Methylprop 2 enoyl CoA  2 Methylbut 2 enoyl CoA, EC 4.2.1.17
   H2O + Trans-2-Methylbut-2-enoyl-CoA <-> (S)-3-Hydroxy-2-methylbutyryl-CoA  (cytosol)
   Genes: MKAN_RS09275 [WP_023367564_1] or WP_023368352.1

3. 3 hydroxyacyl CoA dehydrogenase  2 Methylacetoacetyl CoA, EC 1.1.1.35
   NAD+ + (S)-3-Hydroxy-2-methylbutyryl-CoA <-> H+ + NADH + 2-Methyl-3-acetoacetyl-CoA  (cytosol)

4. 2-Methylacetyl-CoA thiolase, EC 2.3.1.9
   CoA + 2-Methyl-3-acetoacetyl-CoA -> Acetyl-CoA + Propanoyl-CoA  (cytosol)
   Genes: MKAN_RS05840 [WP_023366153_1] or MKAN_RS07770 [WP_023366955_1]

5. 2-oxoisovalerate dehydrogenase (acylating; 3-methyl-2-oxopentanoate), EC 1.2.1.25
   (S)-3-Methyl-2-oxopentanoate + CoA + NAD+ -> CO2 + NADH + 2-Methylbutanoyl-CoA  (cytosol)

Subsystem: Valine, leucine and isoleucine degradation